A KEGG organism pathway
Organism: Stenotrophomonas forensis (Prokaryotes > Bacteria > other Gammaproteobacteria > Stenotrophomonas)
Projected from a reference pathway through KEGG orthologs, so not all of it need apply to this organism.
Only part of this genome's gene assignments is listed here.

Genes:
rplA (K5L94_03870): large subunit ribosomal protein L1 [K02863]
rplJ (K5L94_03875): large subunit ribosomal protein L10 [K02864]
rplK (K5L94_03865): large subunit ribosomal protein L11 [K02867]
rplN (K5L94_03970): large subunit ribosomal protein L14 [K02874]
rplO (K5L94_04015): large subunit ribosomal protein L15 [K02876]
rplP (K5L94_03955): large subunit ribosomal protein L16 [K02878]
rplQ (K5L94_04045): large subunit ribosomal protein L17 [K02879]
rplR (K5L94_04000): large subunit ribosomal protein L18 [K02881]
rplB (K5L94_03935): large subunit ribosomal protein L2 [K02886]
rplT (K5L94_15675): large subunit ribosomal protein L20 [K02887]
rplU (K5L94_05845): large subunit ribosomal protein L21 [K02888]
rplV (K5L94_03945): large subunit ribosomal protein L22 [K02890]
rplW (K5L94_03930): large subunit ribosomal protein L23 [K02892]
rplX (K5L94_03975): large subunit ribosomal protein L24 [K02895]
rpmA (K5L94_05850): large subunit ribosomal protein L27 [K02899]
rpmB (K5L94_21485): large subunit ribosomal protein L28 [K02902]
rpmC (K5L94_03960): large subunit ribosomal protein L29 [K02904]
rplC (K5L94_03920): large subunit ribosomal protein L3 [K02906]
rpmD (K5L94_04010): large subunit ribosomal protein L30 [K02907]
rpmF (K5L94_04620): large subunit ribosomal protein L32 [K02911]
rpmG (K5L94_21480): large subunit ribosomal protein L33 [K02913]
rpmH (K5L94_21975): large subunit ribosomal protein L34 [K02914]
rpmI (K5L94_15680): large subunit ribosomal protein L35 [K02916]
ykgO (K5L94_09820): large subunit ribosomal protein L36 [K02919]
rplE (K5L94_03980): large subunit ribosomal protein L5 [K02931]
rplL (K5L94_03880): large subunit ribosomal protein L7/L12 [K02935]
rplI (K5L94_14580): large subunit ribosomal protein L9 [K02939]
rpsA (K5L94_09830): small subunit ribosomal protein S1 [K02945]
rpsK (K5L94_04030): small subunit ribosomal protein S11 [K02948]
rpsL (K5L94_03895): small subunit ribosomal protein S12 [K02950]
rpsM (K5L94_04025): small subunit ribosomal protein S13 [K02952]
rpsN (K5L94_03985): small subunit ribosomal protein S14 [K02954]
rpsO (K5L94_15740): small subunit ribosomal protein S15 [K02956]
rpsP (K5L94_06095): small subunit ribosomal protein S16 [K02959]
rpsQ (K5L94_03965): small subunit ribosomal protein S17 [K02961]
rpsR (K5L94_14585): small subunit ribosomal protein S18 [K02963]
rpsS (K5L94_03940): small subunit ribosomal protein S19 [K02965]
rpsB (K5L94_07060): small subunit ribosomal protein S2 [K02967]
rpsU (K5L94_01725): small subunit ribosomal protein S21 [K02970]
rpsC (K5L94_03950): small subunit ribosomal protein S3 [K02982]
rpsD (K5L94_04035): small subunit ribosomal protein S4 [K02986]
rpsE (K5L94_04005): small subunit ribosomal protein S5 [K02988]
rpsF (K5L94_14590): small subunit ribosomal protein S6 [K02990]
rpsG (K5L94_03900): small subunit ribosomal protein S7 [K02992]
rpsH (K5L94_03990): small subunit ribosomal protein S8 [K02994]
rpsI (K5L94_20335): small subunit ribosomal protein S9 [K02996]

The pathway described above: Ribosome - Stenotrophomonas forensis
KEGG pathway sfoe03010
Class: Genetic Information Processing > Translation
